Biotin biosynthesis II

Organism: Humulus lupulus var. lupulus
Source: Plant Reactome R-HLP-1119610; GO: biotin biosynthetic process (GO:0009102)

Inferred computationally, by protein orthology, from the curated rice pathway; names of forms and residue numbers follow that pathway's proteins.

Parent pathway: Cofactor biosyntheses

Steps in order:

1. 8-amino-7-oxononanoate synthase
Reaction: pimeloyl-CoA + L-Ala => 7-keto-8-aminopelargonate + CO2 + CoA-SH
Compartment: cytosol
Catalyst: 8-amino-7-oxononanoate synthase, 8-amino-7-oxononanoate synthase activity (EC 2.3.1.47)
Where:
  L-Ala = L-alanine zwitterion
  7-keto-8-aminopelargonate = 8-amino-7-oxononanoic acid
  CoA-SH = coenzyme A(4-)
  8-amino-7-oxononanoate synthase = any of Homologues of aminotransferase (LOC_OS02G56300.1), HUMLU_pri_000115F.g93.t1, Homologues of serine palmitoyltransferase 2 (LOC_OS11G31640.1)
  Homologues of aminotransferase (LOC_OS02G56300.1) = any of HUMLU_pri_008282F.g1.t3, HUMLU_pri_000626F.g76.t4, HUMLU_pri_000626F.g42.t3, HUMLU_pri_008073F.g7.t3
  Homologues of serine palmitoyltransferase 2 (LOC_OS11G31640.1) = any of HUMLU_pri_001354F.g42.t1, HUMLU_pri_001354F.g41.t2
Leads to: step 2

2. adenosylmethionine--8-amino-7-oxononanoate aminotransferase
Reaction: 7-keto-8-aminopelargonate + AdoMet => S-adenosyl-4-methylthio-2-oxobutanoate + 7,8-diaminopelargonate
Compartment: cytosol
Catalyst: adenosylmethionine--8-amino-7-oxononanoate transaminase, S-adenosyl-L-methionine:8-amino-7-oxononanoate transaminase activity (EC 2.6.1.62)
Where:
  AdoMet = S-adenosyl-L-methionine zwitterion
  S-adenosyl-4-methylthio-2-oxobutanoate = S-adenosyl-4-methylthio-2-oxobutanoic acid
  7,8-diaminopelargonate = 7,8-diaminononanoic acid
  adenosylmethionine--8-amino-7-oxononanoate transaminase = any of Homologues of aminotransferase (LOC_OS08G10510.1), Homologues of aminotransferase (LOC_OS05G39770.1), HUMLU_pri_000041F.g87.t6, Homologues of aminotransferase (LOC_OS08G14770.1)
  Homologues of aminotransferase (LOC_OS08G10510.1) = any of HUMLU_pri_000039F.g38.t1, HUMLU_pri_000039F.g44.t2
  Homologues of aminotransferase (LOC_OS05G39770.1) = any of HUMLU_pri_007633F.g7.t1, HUMLU_pri_000136F.g47.t1, HUMLU_pri_004966F.g11.t3
  Homologues of aminotransferase (LOC_OS08G14770.1) = any of HUMLU_pri_006522F.g9.t1, HUMLU_pri_000202F.g35.t1

Participating genes (15): HUMLU_pri_000039F.g38.t1, HUMLU_pri_000039F.g44.t2, HUMLU_pri_000041F.g87.t6, HUMLU_pri_000115F.g93.t1, HUMLU_pri_000136F.g47.t1, HUMLU_pri_000202F.g35.t1, HUMLU_pri_000626F.g42.t3, HUMLU_pri_000626F.g76.t4, HUMLU_pri_001354F.g41.t2, HUMLU_pri_001354F.g42.t1, HUMLU_pri_004966F.g11.t3, HUMLU_pri_006522F.g9.t1, HUMLU_pri_007633F.g7.t1, HUMLU_pri_008073F.g7.t3, HUMLU_pri_008282F.g1.t3